# ONIVA06G02210 targets (part 3 of 4)

Organism: Oryza nivara
Source: PlantRegMap
Method: promoter scan with the factor's binding motif, no further support

Genes with the motif in their promoter, continued:
ONIVA05G08930, ONIVA05G08940, ONIVA05G08960, ONIVA05G08970, ONIVA05G08980, ONIVA05G09010, ONIVA05G09050, ONIVA05G09080, ONIVA05G09110, ONIVA05G09120, ONIVA05G09150, ONIVA05G09170, ONIVA05G09230, ONIVA05G09260, ONIVA05G09270, ONIVA05G09300, ONIVA05G09310, ONIVA05G09320, ONIVA05G09360, ONIVA05G09370, ONIVA05G09540, ONIVA05G09730, ONIVA05G09790, ONIVA05G09800, ONIVA05G09810,
ONIVA05G09900, ONIVA05G09920, ONIVA05G10010, ONIVA05G10060, ONIVA05G10070, ONIVA05G10080, ONIVA05G10180, ONIVA05G10190, ONIVA05G10300, ONIVA05G10380, ONIVA05G10390, ONIVA05G10440, ONIVA05G10550, ONIVA05G10610, ONIVA05G10650, ONIVA05G10870, ONIVA05G10910, ONIVA05G10920, ONIVA05G10960, ONIVA05G11000, ONIVA05G11010, ONIVA05G11030, ONIVA05G11080, ONIVA05G11130, ONIVA05G11150,
ONIVA05G11170, ONIVA05G11190, ONIVA05G11280, ONIVA05G11310, ONIVA05G11320, ONIVA05G11360, ONIVA05G11370, ONIVA05G11460, ONIVA05G11490, ONIVA05G11650, ONIVA05G11660, ONIVA05G11670, ONIVA05G11810, ONIVA05G11910, ONIVA05G11940, ONIVA05G12010, ONIVA05G12070, ONIVA05G12100, ONIVA05G12150, ONIVA05G12160, ONIVA05G12200, ONIVA05G12240, ONIVA05G12260, ONIVA05G12360, ONIVA05G12390,
ONIVA05G12400, ONIVA05G12440, ONIVA05G12490, ONIVA05G12540, ONIVA05G12600, ONIVA05G12610, ONIVA05G12650, ONIVA05G12680, ONIVA05G12700, ONIVA05G12720, ONIVA05G12820, ONIVA05G12940, ONIVA05G12970, ONIVA05G12990, ONIVA05G13030, ONIVA05G13070, ONIVA05G13090, ONIVA05G13120, ONIVA05G13150, ONIVA05G13200, ONIVA05G13250, ONIVA05G13310, ONIVA05G13330, ONIVA05G13340, ONIVA05G13470,
ONIVA05G13490, ONIVA05G13540, ONIVA05G13570, ONIVA05G13630, ONIVA05G13660, ONIVA05G13680, ONIVA05G13710, ONIVA05G13720, ONIVA05G13780, ONIVA05G13810, ONIVA05G13880, ONIVA05G13900, ONIVA05G13910, ONIVA05G13920, ONIVA05G14020, ONIVA05G14030, ONIVA05G14040, ONIVA05G14150, ONIVA05G14160, ONIVA05G14170, ONIVA05G14200, ONIVA05G14260, ONIVA05G14280, ONIVA05G14350, ONIVA05G14470,
ONIVA05G14570, ONIVA05G14630, ONIVA05G14670, ONIVA05G14730, ONIVA05G14740, ONIVA05G14820, ONIVA05G14840, ONIVA05G14850, ONIVA05G14910, ONIVA05G14920, ONIVA05G15020, ONIVA05G15140, ONIVA05G15180, ONIVA05G15290, ONIVA05G15300, ONIVA05G15440, ONIVA05G15450, ONIVA05G15490, ONIVA05G15530, ONIVA05G15700, ONIVA05G15720, ONIVA05G15790, ONIVA05G15850, ONIVA05G15870, ONIVA05G15880,
ONIVA05G15900, ONIVA05G16020, ONIVA05G16040, ONIVA05G16130, ONIVA05G16140, ONIVA05G16180, ONIVA05G16250, ONIVA05G16290, ONIVA05G16330, ONIVA05G16340, ONIVA05G16360, ONIVA05G16370, ONIVA05G16480, ONIVA05G16500, ONIVA05G16600, ONIVA05G16640, ONIVA05G16680, ONIVA05G16690, ONIVA05G16700, ONIVA05G16780, ONIVA05G16830, ONIVA05G17030, ONIVA05G17050, ONIVA05G17070, ONIVA05G17130,
ONIVA05G17150, ONIVA05G17210, ONIVA05G17370, ONIVA05G17400, ONIVA05G17420, ONIVA05G17450, ONIVA05G17480, ONIVA05G17490, ONIVA05G17500, ONIVA05G17510, ONIVA05G17610, ONIVA05G17640, ONIVA05G17680, ONIVA05G17690, ONIVA05G17750, ONIVA05G17810, ONIVA05G17860, ONIVA05G17890, ONIVA05G17910, ONIVA05G17960, ONIVA05G17980, ONIVA05G18040, ONIVA05G18050, ONIVA05G18060, ONIVA05G18070,
ONIVA05G18090, ONIVA05G18120, ONIVA05G18130, ONIVA05G18150, ONIVA05G18170, ONIVA05G18210, ONIVA05G18240, ONIVA05G18280, ONIVA05G18290, ONIVA05G18310, ONIVA05G18320, ONIVA05G18350, ONIVA05G18380, ONIVA05G18460, ONIVA05G18500, ONIVA05G18530, ONIVA05G18660, ONIVA05G18760, ONIVA05G18790, ONIVA05G18800, ONIVA05G18820, ONIVA05G18890, ONIVA05G19000, ONIVA05G19200, ONIVA05G19280,
ONIVA05G19340, ONIVA05G19460, ONIVA05G19490, ONIVA05G19540, ONIVA05G19600, ONIVA05G19630, ONIVA05G19680, ONIVA05G19770, ONIVA05G19820, ONIVA05G19840, ONIVA05G19900, ONIVA05G19910, ONIVA05G20080, ONIVA05G20240, ONIVA05G20260, ONIVA05G20270, ONIVA05G20300, ONIVA05G20320, ONIVA05G20380, ONIVA05G20400, ONIVA05G20570, ONIVA05G20580, ONIVA05G20600, ONIVA05G20630, ONIVA05G20710,
ONIVA05G20760, ONIVA05G20770, ONIVA05G20880, ONIVA05G20980, ONIVA05G21030, ONIVA05G21040, ONIVA05G21080, ONIVA05G21210, ONIVA05G21240, ONIVA05G21270, ONIVA05G21300, ONIVA05G21370, ONIVA05G21380, ONIVA05G21420, ONIVA05G21430, ONIVA05G22040, ONIVA05G22130, ONIVA05G22150, ONIVA05G22160, ONIVA05G22200, ONIVA05G22380, ONIVA05G22600, ONIVA05G22700, ONIVA05G22760, ONIVA05G22780,
ONIVA05G22830, ONIVA05G22860, ONIVA05G22880, ONIVA05G22980, ONIVA05G23090, ONIVA05G23180, ONIVA05G23220, ONIVA05G23250, ONIVA05G23280, ONIVA05G23390, ONIVA05G23420, ONIVA05G23440, ONIVA05G23510, ONIVA05G23690, ONIVA05G23820, ONIVA05G23930, ONIVA05G23940, ONIVA05G23950, ONIVA05G23960, ONIVA05G24070, ONIVA05G24160, ONIVA05G24180, ONIVA05G24200, ONIVA05G24230, ONIVA05G24320,
ONIVA05G24360, ONIVA05G24390, ONIVA05G24400, ONIVA05G24480, ONIVA05G24620, ONIVA05G24630, ONIVA05G24690, ONIVA05G24750, ONIVA05G24800, ONIVA05G24850, ONIVA05G24950, ONIVA05G24960, ONIVA05G24990, ONIVA05G25040, ONIVA05G25110, ONIVA05G25240, ONIVA05G25260, ONIVA05G25340, ONIVA05G25410, ONIVA05G25460, ONIVA05G25610, ONIVA05G25680, ONIVA05G25690, ONIVA05G25760, ONIVA05G25840,
ONIVA05G25850, ONIVA05G25920, ONIVA05G25940, ONIVA05G25990, ONIVA05G26010, ONIVA05G26080, ONIVA05G26100, ONIVA05G26120, ONIVA05G26140, ONIVA05G26150, ONIVA05G26160, ONIVA05G26230, ONIVA05G26310, ONIVA05G26400, ONIVA05G26460, ONIVA05G26590, ONIVA05G26620, ONIVA05G26720, ONIVA05G26780, ONIVA05G26830, ONIVA05G26860, ONIVA05G26880, ONIVA05G27000, ONIVA05G27010, ONIVA05G27050,
ONIVA05G27200, ONIVA05G27270, ONIVA05G27370, ONIVA05G27440, ONIVA05G27540, ONIVA05G27570, ONIVA05G27620, ONIVA05G27630, ONIVA05G27670, ONIVA05G27710, ONIVA05G27770, ONIVA05G27830, ONIVA05G27870, ONIVA05G27880, ONIVA05G27990, ONIVA05G28000, ONIVA05G28010, ONIVA05G28070, ONIVA05G28130, ONIVA05G28240, ONIVA05G28300, ONIVA05G28320, ONIVA05G28340, ONIVA05G28440, ONIVA05G28530,
ONIVA05G28610, ONIVA05G28700, ONIVA05G28780, ONIVA05G28800, ONIVA05G28910, ONIVA05G28980, ONIVA05G29000, ONIVA05G29030, ONIVA05G29070, ONIVA05G29210, ONIVA05G29300, ONIVA05G29310, ONIVA05G29320, ONIVA05G29360, ONIVA05G29380, ONIVA05G29400, ONIVA05G29530, ONIVA05G29540, ONIVA05G29630, ONIVA05G29680, ONIVA05G29760, ONIVA05G29770, ONIVA05G29780, ONIVA05G29820, ONIVA05G29840,
ONIVA05G29880, ONIVA05G29940, ONIVA05G29950, ONIVA05G29980, ONIVA05G29990, ONIVA05G30050, ONIVA05G30060, ONIVA05G30080, ONIVA05G30220, ONIVA06G00040, ONIVA06G00050, ONIVA06G00070, ONIVA06G00080, ONIVA06G00090, ONIVA06G00190, ONIVA06G00210, ONIVA06G00250, ONIVA06G00290, ONIVA06G00320, ONIVA06G00330, ONIVA06G00520, ONIVA06G00560, ONIVA06G00570, ONIVA06G00760, ONIVA06G00790,
ONIVA06G00810, ONIVA06G00830, ONIVA06G00860, ONIVA06G00880, ONIVA06G00970, ONIVA06G01160, ONIVA06G01180, ONIVA06G01220, ONIVA06G01250, ONIVA06G01380, ONIVA06G01430, ONIVA06G01450, ONIVA06G01460, ONIVA06G01480, ONIVA06G01670, ONIVA06G01910, ONIVA06G01940, ONIVA06G01970, ONIVA06G02070, ONIVA06G02130, ONIVA06G02170, ONIVA06G02270, ONIVA06G02290, ONIVA06G02320, ONIVA06G02350,
ONIVA06G02380, ONIVA06G02390, ONIVA06G02420, ONIVA06G02490, ONIVA06G02560, ONIVA06G02580, ONIVA06G02640, ONIVA06G02660, ONIVA06G02720, ONIVA06G02750, ONIVA06G02820, ONIVA06G02850, ONIVA06G02960, ONIVA06G03010, ONIVA06G03030, ONIVA06G03070, ONIVA06G03140, ONIVA06G03160, ONIVA06G03190, ONIVA06G03250, ONIVA06G03260, ONIVA06G03360, ONIVA06G03460, ONIVA06G03530, ONIVA06G03570,
ONIVA06G03710, ONIVA06G03770, ONIVA06G03800, ONIVA06G03810, ONIVA06G03830, ONIVA06G03840, ONIVA06G03850, ONIVA06G03860, ONIVA06G04040, ONIVA06G04080, ONIVA06G04130, ONIVA06G04200, ONIVA06G04270, ONIVA06G04300, ONIVA06G04310, ONIVA06G04420, ONIVA06G04440, ONIVA06G04480, ONIVA06G04550, ONIVA06G04580, ONIVA06G04590, ONIVA06G04600, ONIVA06G04730, ONIVA06G04760, ONIVA06G04810,
ONIVA06G04880, ONIVA06G04970, ONIVA06G05000, ONIVA06G05070, ONIVA06G05120, ONIVA06G05130, ONIVA06G05140, ONIVA06G05170, ONIVA06G05260, ONIVA06G05280, ONIVA06G05290, ONIVA06G05300, ONIVA06G05380, ONIVA06G05390, ONIVA06G05400, ONIVA06G05460, ONIVA06G05480, ONIVA06G05720, ONIVA06G05870, ONIVA06G05900, ONIVA06G05970, ONIVA06G06000, ONIVA06G06020, ONIVA06G06090, ONIVA06G06110,
ONIVA06G06150, ONIVA06G06220, ONIVA06G06230, ONIVA06G06240, ONIVA06G06270, ONIVA06G06300, ONIVA06G06440, ONIVA06G06490, ONIVA06G06510, ONIVA06G06600, ONIVA06G06770, ONIVA06G06780, ONIVA06G06790, ONIVA06G06850, ONIVA06G06860, ONIVA06G06890, ONIVA06G06920, ONIVA06G06930, ONIVA06G06970, ONIVA06G06980, ONIVA06G07010, ONIVA06G07020, ONIVA06G07180, ONIVA06G07240, ONIVA06G07250,
ONIVA06G07260, ONIVA06G07310, ONIVA06G07380, ONIVA06G07450, ONIVA06G07480, ONIVA06G07600, ONIVA06G07730, ONIVA06G07760, ONIVA06G07800, ONIVA06G07810, ONIVA06G07820, ONIVA06G07870, ONIVA06G07880, ONIVA06G07900, ONIVA06G07920, ONIVA06G07940, ONIVA06G07950, ONIVA06G08010, ONIVA06G08020, ONIVA06G08090, ONIVA06G08100, ONIVA06G08110, ONIVA06G08120, ONIVA06G08130, ONIVA06G08150,
ONIVA06G08280, ONIVA06G08400, ONIVA06G08440, ONIVA06G08500, ONIVA06G08520, ONIVA06G08570, ONIVA06G08580, ONIVA06G08620, ONIVA06G08630, ONIVA06G08640, ONIVA06G08710, ONIVA06G08790, ONIVA06G08800, ONIVA06G08910, ONIVA06G08930, ONIVA06G08960, ONIVA06G09090, ONIVA06G09130, ONIVA06G09140, ONIVA06G09170, ONIVA06G09190, ONIVA06G09200, ONIVA06G09240, ONIVA06G09250, ONIVA06G09300,
ONIVA06G09330, ONIVA06G09360, ONIVA06G09390, ONIVA06G09430, ONIVA06G09470, ONIVA06G09480, ONIVA06G09590, ONIVA06G09630, ONIVA06G09730, ONIVA06G09740, ONIVA06G09760, ONIVA06G09900, ONIVA06G09920, ONIVA06G10000, ONIVA06G10020, ONIVA06G10070, ONIVA06G10090, ONIVA06G10110, ONIVA06G10140, ONIVA06G10170, ONIVA06G10180, ONIVA06G10200, ONIVA06G10220, ONIVA06G10370, ONIVA06G10420,
ONIVA06G10450, ONIVA06G10470, ONIVA06G10490, ONIVA06G10500, ONIVA06G10520, ONIVA06G10630, ONIVA06G10660, ONIVA06G10710, ONIVA06G10760, ONIVA06G10790, ONIVA06G10810, ONIVA06G10850, ONIVA06G10920, ONIVA06G11010, ONIVA06G11020, ONIVA06G11030, ONIVA06G11080, ONIVA06G11130, ONIVA06G11190, ONIVA06G11240, ONIVA06G11250, ONIVA06G11280, ONIVA06G11320, ONIVA06G11340, ONIVA06G11470,
ONIVA06G11510, ONIVA06G11520, ONIVA06G11530, ONIVA06G11620, ONIVA06G11660, ONIVA06G11690, ONIVA06G11710, ONIVA06G11860, ONIVA06G11870, ONIVA06G11980, ONIVA06G12020, ONIVA06G12030, ONIVA06G12150, ONIVA06G12180, ONIVA06G12220, ONIVA06G12250, ONIVA06G12260, ONIVA06G12310, ONIVA06G12380, ONIVA06G12440, ONIVA06G12450, ONIVA06G12510, ONIVA06G12620, ONIVA06G12630, ONIVA06G12710,
ONIVA06G12730, ONIVA06G12760, ONIVA06G12850, ONIVA06G12900, ONIVA06G12950, ONIVA06G12970, ONIVA06G13020, ONIVA06G13090, ONIVA06G13110, ONIVA06G13250, ONIVA06G13270, ONIVA06G13280, ONIVA06G13370, ONIVA06G13400, ONIVA06G13440, ONIVA06G13510, ONIVA06G13520, ONIVA06G13540, ONIVA06G13570, ONIVA06G13700, ONIVA06G13730, ONIVA06G13810, ONIVA06G14040, ONIVA06G14080, ONIVA06G14100,
ONIVA06G14210, ONIVA06G14250, ONIVA06G14320, ONIVA06G14380, ONIVA06G14410, ONIVA06G14460, ONIVA06G14470, ONIVA06G14500, ONIVA06G14550, ONIVA06G14610, ONIVA06G14700, ONIVA06G14800, ONIVA06G14830, ONIVA06G14980, ONIVA06G15060, ONIVA06G15110, ONIVA06G15150, ONIVA06G15340, ONIVA06G15420, ONIVA06G15440, ONIVA06G15490, ONIVA06G15680, ONIVA06G15690, ONIVA06G15700, ONIVA06G15800,
ONIVA06G15860, ONIVA06G15890, ONIVA06G15940, ONIVA06G16000, ONIVA06G16060, ONIVA06G16110, ONIVA06G16140, ONIVA06G16220, ONIVA06G16260, ONIVA06G16270, ONIVA06G16340, ONIVA06G16400, ONIVA06G16430, ONIVA06G16440, ONIVA06G16450, ONIVA06G16670, ONIVA06G16910, ONIVA06G16940, ONIVA06G17070, ONIVA06G17080, ONIVA06G17120, ONIVA06G17150, ONIVA06G17350, ONIVA06G17440, ONIVA06G17450,
ONIVA06G17470, ONIVA06G17490, ONIVA06G17530, ONIVA06G17540, ONIVA06G17630, ONIVA06G17670, ONIVA06G17730, ONIVA06G17920, ONIVA06G17940, ONIVA06G17970, ONIVA06G17980, ONIVA06G17990, ONIVA06G18000, ONIVA06G18250, ONIVA06G18290, ONIVA06G18300, ONIVA06G18320, ONIVA06G18390, ONIVA06G18420, ONIVA06G18470, ONIVA06G18500, ONIVA06G18540, ONIVA06G18600, ONIVA06G18700, ONIVA06G18710,
ONIVA06G18730, ONIVA06G18770, ONIVA06G18870, ONIVA06G18900, ONIVA06G18950, ONIVA06G18970, ONIVA06G19000, ONIVA06G19020, ONIVA06G19070, ONIVA06G19110, ONIVA06G19120, ONIVA06G19210, ONIVA06G19220, ONIVA06G19230, ONIVA06G19260, ONIVA06G19290, ONIVA06G19330, ONIVA06G19360, ONIVA06G19550, ONIVA06G19580, ONIVA06G19640, ONIVA06G19670, ONIVA06G19680, ONIVA06G19690, ONIVA06G19790,
ONIVA06G19850, ONIVA06G19940, ONIVA06G19960, ONIVA06G20020, ONIVA06G20110, ONIVA06G20140, ONIVA06G20190, ONIVA06G20210, ONIVA06G20230, ONIVA06G20250, ONIVA06G20270, ONIVA06G20320, ONIVA06G20340, ONIVA06G20350, ONIVA06G20410, ONIVA06G20430, ONIVA06G20500, ONIVA06G20520, ONIVA06G20590, ONIVA06G20670, ONIVA06G20680, ONIVA06G20740, ONIVA06G20750, ONIVA06G20780, ONIVA06G20790,
ONIVA06G20810, ONIVA06G20830, ONIVA06G20860, ONIVA06G20890, ONIVA06G20970, ONIVA06G21070, ONIVA06G21140, ONIVA06G21150, ONIVA06G21180, ONIVA06G21220, ONIVA06G21240, ONIVA06G21300, ONIVA06G21320, ONIVA06G21340, ONIVA06G21400, ONIVA06G21420, ONIVA06G21560, ONIVA06G21640, ONIVA06G21710, ONIVA06G21740, ONIVA06G21750, ONIVA06G21830, ONIVA06G21890, ONIVA06G21970, ONIVA06G22000,
ONIVA06G22010, ONIVA06G22080, ONIVA06G22130, ONIVA06G22150, ONIVA06G22160, ONIVA06G22200, ONIVA06G22220, ONIVA06G22250, ONIVA06G22280, ONIVA06G22350, ONIVA06G22360, ONIVA06G22440, ONIVA06G22500, ONIVA06G22540, ONIVA06G22560, ONIVA06G22570, ONIVA06G22630, ONIVA06G22800, ONIVA06G22860, ONIVA06G22870, ONIVA06G22950, ONIVA06G23000, ONIVA06G23050, ONIVA06G23090, ONIVA06G23100,
ONIVA06G23230, ONIVA06G23370, ONIVA06G23450, ONIVA06G23650, ONIVA06G23680, ONIVA06G23780, ONIVA06G23790, ONIVA06G23860, ONIVA06G23870, ONIVA06G23880, ONIVA06G23950, ONIVA06G23960, ONIVA06G24020, ONIVA06G24040, ONIVA06G24060, ONIVA06G24070, ONIVA06G24180, ONIVA06G24290, ONIVA06G24310, ONIVA06G24320, ONIVA06G24350, ONIVA06G24370, ONIVA06G24390, ONIVA06G24450, ONIVA06G24520,
ONIVA06G24530, ONIVA06G24560, ONIVA06G24570, ONIVA06G24580, ONIVA06G24650, ONIVA06G24670, ONIVA06G24680, ONIVA06G24790, ONIVA06G24800, ONIVA06G24870, ONIVA06G24880, ONIVA06G24950, ONIVA06G25000, ONIVA06G25040, ONIVA06G25050, ONIVA06G25060, ONIVA06G25100, ONIVA06G25140, ONIVA06G25180, ONIVA06G25220, ONIVA06G25280, ONIVA06G25320, ONIVA06G25390, ONIVA06G25420, ONIVA06G25480,
ONIVA06G25500, ONIVA06G25560, ONIVA06G25570, ONIVA06G25590, ONIVA06G25690, ONIVA06G25710, ONIVA06G25800, ONIVA06G25890, ONIVA06G25940, ONIVA06G25980, ONIVA06G25990, ONIVA06G26000, ONIVA06G26060, ONIVA06G26070, ONIVA06G26110, ONIVA06G26170, ONIVA06G26180, ONIVA06G26190, ONIVA06G26210, ONIVA06G26220, ONIVA06G26270, ONIVA06G26360, ONIVA06G26430, ONIVA06G26520, ONIVA06G26680,
ONIVA06G26850, ONIVA06G26870, ONIVA06G26890, ONIVA06G26900, ONIVA06G27010, ONIVA06G27060, ONIVA06G27070, ONIVA06G27180, ONIVA06G27410, ONIVA06G27480, ONIVA06G27490, ONIVA06G27500, ONIVA06G27530, ONIVA06G27580, ONIVA06G27620, ONIVA06G27640, ONIVA06G27650, ONIVA06G27710, ONIVA06G27760, ONIVA06G27900, ONIVA06G28010, ONIVA06G28020, ONIVA06G28060, ONIVA06G28070, ONIVA06G28090,
ONIVA06G28190, ONIVA06G28220, ONIVA06G28250, ONIVA06G28260, ONIVA06G28520, ONIVA06G28540, ONIVA06G28640, ONIVA06G28650, ONIVA06G28790, ONIVA06G28820, ONIVA06G28870, ONIVA06G28920, ONIVA06G28950, ONIVA06G28970, ONIVA06G29080, ONIVA06G29140, ONIVA06G29250, ONIVA06G29300, ONIVA06G29370, ONIVA06G29440, ONIVA06G29540, ONIVA06G29610, ONIVA06G29670, ONIVA06G29760, ONIVA06G29770,
ONIVA06G29790, ONIVA06G29800, ONIVA06G29810, ONIVA06G29820, ONIVA06G29840, ONIVA06G29900, ONIVA06G29920, ONIVA06G30040, ONIVA06G30050, ONIVA06G30060, ONIVA06G30200, ONIVA06G30210, ONIVA06G30240, ONIVA06G30280, ONIVA06G30290, ONIVA06G30410, ONIVA06G30430, ONIVA06G30450, ONIVA06G30510, ONIVA06G30540, ONIVA06G30550, ONIVA06G30560, ONIVA06G30620, ONIVA06G30630, ONIVA06G30660,
ONIVA06G30730, ONIVA06G30740, ONIVA06G30770, ONIVA06G30780, ONIVA06G30800, ONIVA06G30830, ONIVA06G30880, ONIVA06G31000, ONIVA06G31040, ONIVA06G31100, ONIVA06G31120, ONIVA06G31140, ONIVA06G31180, ONIVA06G31190, ONIVA06G31210, ONIVA06G31390, ONIVA06G31400, ONIVA06G31520, ONIVA06G31540, ONIVA07G00010, ONIVA07G00030, ONIVA07G00070, ONIVA07G00150, ONIVA07G00170, ONIVA07G00270,
ONIVA07G00280, ONIVA07G00390, ONIVA07G00460, ONIVA07G00490, ONIVA07G00510, ONIVA07G00530, ONIVA07G00600, ONIVA07G00610, ONIVA07G00780, ONIVA07G00850, ONIVA07G00910, ONIVA07G00930, ONIVA07G01060, ONIVA07G01110, ONIVA07G01130, ONIVA07G01260, ONIVA07G01310, ONIVA07G01340, ONIVA07G01400, ONIVA07G01440, ONIVA07G01510, ONIVA07G01540, ONIVA07G01550, ONIVA07G01640, ONIVA07G01670,
ONIVA07G01680, ONIVA07G01710, ONIVA07G01890, ONIVA07G01900, ONIVA07G01910, ONIVA07G02160, ONIVA07G02190, ONIVA07G02210, ONIVA07G02220, ONIVA07G02290, ONIVA07G02320, ONIVA07G02340, ONIVA07G02350, ONIVA07G02360, ONIVA07G02380, ONIVA07G02440, ONIVA07G02490, ONIVA07G02500, ONIVA07G02580, ONIVA07G02670, ONIVA07G02790, ONIVA07G02880, ONIVA07G02920, ONIVA07G03030, ONIVA07G03090,
ONIVA07G03130, ONIVA07G03180, ONIVA07G03190, ONIVA07G03270, ONIVA07G03280, ONIVA07G03310, ONIVA07G03320, ONIVA07G03370, ONIVA07G03380, ONIVA07G03390, ONIVA07G03480, ONIVA07G03550, ONIVA07G03560, ONIVA07G03570, ONIVA07G03580, ONIVA07G03610, ONIVA07G03630, ONIVA07G03660, ONIVA07G03850, ONIVA07G03880, ONIVA07G03960, ONIVA07G03970, ONIVA07G03990, ONIVA07G04000, ONIVA07G04020,
ONIVA07G04190, ONIVA07G04300, ONIVA07G04310, ONIVA07G04320, ONIVA07G04380, ONIVA07G04390, ONIVA07G04480, ONIVA07G04490, ONIVA07G04510, ONIVA07G04530, ONIVA07G04540, ONIVA07G04560, ONIVA07G04690, ONIVA07G04860, ONIVA07G04910, ONIVA07G04940, ONIVA07G04980, ONIVA07G04990, ONIVA07G05020, ONIVA07G05380, ONIVA07G05390, ONIVA07G05520, ONIVA07G05540, ONIVA07G05600, ONIVA07G05620,
ONIVA07G05680, ONIVA07G05690, ONIVA07G05710, ONIVA07G05720, ONIVA07G05730, ONIVA07G05760, ONIVA07G05810, ONIVA07G05950, ONIVA07G06000, ONIVA07G06140, ONIVA07G06150, ONIVA07G06290, ONIVA07G06360, ONIVA07G06370, ONIVA07G06400, ONIVA07G06430, ONIVA07G06480, ONIVA07G06510, ONIVA07G06520, ONIVA07G06540, ONIVA07G06550, ONIVA07G06560, ONIVA07G06570, ONIVA07G06600, ONIVA07G06620,
ONIVA07G06690, ONIVA07G06780, ONIVA07G06820, ONIVA07G06830, ONIVA07G06860, ONIVA07G06920, ONIVA07G06950, ONIVA07G06990, ONIVA07G07050, ONIVA07G07060, ONIVA07G07080, ONIVA07G07100, ONIVA07G07140, ONIVA07G07150, ONIVA07G07180, ONIVA07G07190, ONIVA07G07200, ONIVA07G07220, ONIVA07G07320, ONIVA07G07330, ONIVA07G07380, ONIVA07G07560, ONIVA07G07600, ONIVA07G07730, ONIVA07G07780,
ONIVA07G07850, ONIVA07G07890, ONIVA07G07900, ONIVA07G07980, ONIVA07G08000, ONIVA07G08030, ONIVA07G08080, ONIVA07G08100, ONIVA07G08130, ONIVA07G08150, ONIVA07G08250, ONIVA07G08290, ONIVA07G08320, ONIVA07G08370, ONIVA07G08450, ONIVA07G08460, ONIVA07G08480, ONIVA07G08560, ONIVA07G08640, ONIVA07G08740, ONIVA07G08750, ONIVA07G08830, ONIVA07G08870, ONIVA07G08920, ONIVA07G09030,
ONIVA07G09120, ONIVA07G09140, ONIVA07G09210, ONIVA07G09250, ONIVA07G09260, ONIVA07G09280, ONIVA07G09360, ONIVA07G09370, ONIVA07G09390, ONIVA07G09470, ONIVA07G09500, ONIVA07G09550, ONIVA07G09560, ONIVA07G09720, ONIVA07G09730, ONIVA07G09790, ONIVA07G09850, ONIVA07G09860, ONIVA07G09970, ONIVA07G10000, ONIVA07G10010, ONIVA07G10020, ONIVA07G10070, ONIVA07G10080, ONIVA07G10170,
ONIVA07G10250, ONIVA07G10260, ONIVA07G10350, ONIVA07G10420, ONIVA07G10430, ONIVA07G10480, ONIVA07G10550, ONIVA07G10580, ONIVA07G10600, ONIVA07G10640, ONIVA07G10680, ONIVA07G10690, ONIVA07G10700, ONIVA07G10760, ONIVA07G10790, ONIVA07G10850, ONIVA07G10960, ONIVA07G11070, ONIVA07G11100, ONIVA07G11120, ONIVA07G11160, ONIVA07G11170, ONIVA07G11180, ONIVA07G11200, ONIVA07G11240,
ONIVA07G11290, ONIVA07G11300, ONIVA07G11320, ONIVA07G11360, ONIVA07G11380, ONIVA07G11520, ONIVA07G11570, ONIVA07G11610, ONIVA07G11650, ONIVA07G11660, ONIVA07G11750, ONIVA07G11780, ONIVA07G11790, ONIVA07G11820, ONIVA07G11830, ONIVA07G11870, ONIVA07G11880, ONIVA07G11900, ONIVA07G11940, ONIVA07G11950, ONIVA07G11970, ONIVA07G11980, ONIVA07G12050, ONIVA07G12080, ONIVA07G12100,
ONIVA07G12220, ONIVA07G12230, ONIVA07G12470, ONIVA07G12490, ONIVA07G12530, ONIVA07G12570, ONIVA07G12740, ONIVA07G12800, ONIVA07G12840, ONIVA07G12930, ONIVA07G12940, ONIVA07G12980, ONIVA07G13080, ONIVA07G13140, ONIVA07G13160, ONIVA07G13190, ONIVA07G13200, ONIVA07G13330, ONIVA07G13350, ONIVA07G13470, ONIVA07G13500, ONIVA07G13570, ONIVA07G13590, ONIVA07G13680, ONIVA07G13690,
ONIVA07G13710, ONIVA07G13800, ONIVA07G13830, ONIVA07G13900, ONIVA07G13960, ONIVA07G14170, ONIVA07G14200, ONIVA07G14220, ONIVA07G14230, ONIVA07G14310, ONIVA07G14370, ONIVA07G14380, ONIVA07G14440, ONIVA07G14480, ONIVA07G14550, ONIVA07G14560, ONIVA07G14690, ONIVA07G14730, ONIVA07G14750, ONIVA07G14780, ONIVA07G14790, ONIVA07G14800, ONIVA07G14810, ONIVA07G14860, ONIVA07G14960,
ONIVA07G15170, ONIVA07G15200, ONIVA07G15220, ONIVA07G15450, ONIVA07G15480, ONIVA07G15490, ONIVA07G15580, ONIVA07G15590, ONIVA07G15630, ONIVA07G15660, ONIVA07G15670, ONIVA07G15680, ONIVA07G15790, ONIVA07G15900, ONIVA07G16050, ONIVA07G16090, ONIVA07G16260, ONIVA07G16290, ONIVA07G16320, ONIVA07G16390, ONIVA07G16510, ONIVA07G16650, ONIVA07G16680, ONIVA07G16740, ONIVA07G16750,
ONIVA07G16770, ONIVA07G16780, ONIVA07G16850, ONIVA07G16910, ONIVA07G16920, ONIVA07G16950, ONIVA07G17020, ONIVA07G17040, ONIVA07G17180, ONIVA07G17210, ONIVA07G17220, ONIVA07G17250, ONIVA07G17270, ONIVA07G17280, ONIVA07G17290, ONIVA07G17320, ONIVA07G17440, ONIVA07G17470, ONIVA07G17520, ONIVA07G17620, ONIVA07G17660, ONIVA07G17670, ONIVA07G17720, ONIVA07G17750, ONIVA07G17860,
ONIVA07G17950, ONIVA07G17960, ONIVA07G17990, ONIVA07G18030, ONIVA07G18050, ONIVA07G18070, ONIVA07G18110, ONIVA07G18170, ONIVA07G18190, ONIVA07G18450, ONIVA07G18470, ONIVA07G18490, ONIVA07G18740, ONIVA07G18840, ONIVA07G18860, ONIVA07G18900, ONIVA07G18950, ONIVA07G19030, ONIVA07G19060, ONIVA07G19070, ONIVA07G19080, ONIVA07G19140, ONIVA07G19150, ONIVA07G19180, ONIVA07G19220,
ONIVA07G19230, ONIVA07G19410, ONIVA07G19450, ONIVA07G19490, ONIVA07G19630, ONIVA07G19650, ONIVA07G19870, ONIVA07G19880, ONIVA07G19890, ONIVA07G19900, ONIVA07G19910, ONIVA07G19920, ONIVA07G19980, ONIVA07G20000, ONIVA07G20040, ONIVA07G20060, ONIVA07G20120, ONIVA07G20160, ONIVA07G20180, ONIVA07G20220, ONIVA07G20250, ONIVA07G20480, ONIVA07G20510, ONIVA07G20550, ONIVA07G20580,
ONIVA07G20590, ONIVA07G20620, ONIVA07G20700, ONIVA07G20860, ONIVA07G20870, ONIVA07G20880, ONIVA07G20910, ONIVA07G20930, ONIVA07G21200, ONIVA07G21240, ONIVA07G21290, ONIVA07G21310, ONIVA07G21320, ONIVA07G21340, ONIVA07G21390, ONIVA07G21540, ONIVA07G21560, ONIVA07G21600, ONIVA07G21610, ONIVA07G21650, ONIVA07G21690, ONIVA07G21810, ONIVA07G21860, ONIVA07G21900, ONIVA07G21960,
ONIVA07G21980, ONIVA07G21990, ONIVA07G22020, ONIVA07G22050, ONIVA07G22100, ONIVA07G22110, ONIVA07G22120, ONIVA07G22180, ONIVA07G22390, ONIVA07G22420, ONIVA07G22450, ONIVA07G22480, ONIVA07G22560, ONIVA07G22680, ONIVA07G22740, ONIVA07G22800, ONIVA07G22810, ONIVA07G22830, ONIVA07G22970, ONIVA07G22980, ONIVA07G22990, ONIVA07G23010, ONIVA07G23030, ONIVA07G23120, ONIVA07G23170,
ONIVA07G23330, ONIVA07G23360, ONIVA07G23370, ONIVA07G23470, ONIVA07G23480, ONIVA07G23550, ONIVA07G23600, ONIVA07G23690, ONIVA07G23710, ONIVA07G23850, ONIVA07G23970, ONIVA07G23980, ONIVA07G24000, ONIVA07G24010, ONIVA07G24070, ONIVA07G24120, ONIVA07G24170, ONIVA07G24240, ONIVA07G24320, ONIVA07G24370, ONIVA07G24520, ONIVA07G24670, ONIVA07G24680, ONIVA07G24700, ONIVA07G24780,
ONIVA07G24810, ONIVA07G24830, ONIVA07G24870, ONIVA07G24880, ONIVA07G24990, ONIVA07G25080, ONIVA07G25170, ONIVA07G25200, ONIVA07G25230, ONIVA07G25280, ONIVA07G25310, ONIVA07G25340, ONIVA07G25360, ONIVA07G25390, ONIVA07G25420, ONIVA07G25770, ONIVA07G25830, ONIVA07G25870, ONIVA07G25890, ONIVA07G25990, ONIVA07G26040, ONIVA07G26170, ONIVA07G26200, ONIVA07G26310, ONIVA07G26360,
ONIVA07G26370, ONIVA07G26410, ONIVA07G26430, ONIVA07G26440, ONIVA07G26490, ONIVA07G26530, ONIVA07G26550, ONIVA07G26630, ONIVA07G26740, ONIVA07G26780, ONIVA07G26830, ONIVA07G26840, ONIVA07G26850, ONIVA07G26870, ONIVA07G26970, ONIVA07G27020, ONIVA07G27040, ONIVA07G27100, ONIVA07G27130, ONIVA07G27140, ONIVA07G27150, ONIVA07G27220, ONIVA07G27300, ONIVA08G00020, ONIVA08G00030,
ONIVA08G00050, ONIVA08G00110, ONIVA08G00120, ONIVA08G00140, ONIVA08G00170, ONIVA08G00190, ONIVA08G00240, ONIVA08G00250, ONIVA08G00290, ONIVA08G00310, ONIVA08G00330, ONIVA08G00350, ONIVA08G00370, ONIVA08G00440, ONIVA08G00470, ONIVA08G00490, ONIVA08G00520, ONIVA08G00620, ONIVA08G00630, ONIVA08G00690, ONIVA08G00710, ONIVA08G00740, ONIVA08G00750, ONIVA08G00760, ONIVA08G00860,
ONIVA08G00870, ONIVA08G00890, ONIVA08G00900, ONIVA08G01010, ONIVA08G01040, ONIVA08G01100, ONIVA08G01130, ONIVA08G01210, ONIVA08G01220, ONIVA08G01250, ONIVA08G01270, ONIVA08G01280, ONIVA08G01340, ONIVA08G01350, ONIVA08G01490, ONIVA08G01550, ONIVA08G01560, ONIVA08G01570, ONIVA08G01580, ONIVA08G01630, ONIVA08G01680, ONIVA08G01760, ONIVA08G01770, ONIVA08G01810, ONIVA08G01930,
ONIVA08G01990, ONIVA08G02020, ONIVA08G02130, ONIVA08G02200, ONIVA08G02250, ONIVA08G02260, ONIVA08G02270, ONIVA08G02350, ONIVA08G02410, ONIVA08G02450, ONIVA08G02460, ONIVA08G02580, ONIVA08G02590, ONIVA08G02770, ONIVA08G02870, ONIVA08G02900, ONIVA08G02920, ONIVA08G02950, ONIVA08G03010, ONIVA08G03020, ONIVA08G03030, ONIVA08G03070, ONIVA08G03150, ONIVA08G03160, ONIVA08G03170,
ONIVA08G03180, ONIVA08G03250, ONIVA08G03310, ONIVA08G03320, ONIVA08G03340, ONIVA08G03380, ONIVA08G03390, ONIVA08G03420, ONIVA08G03440, ONIVA08G03470, ONIVA08G03480, ONIVA08G03500, ONIVA08G03590, ONIVA08G03630, ONIVA08G03670, ONIVA08G03680, ONIVA08G03750, ONIVA08G03760, ONIVA08G03810, ONIVA08G04010, ONIVA08G04020, ONIVA08G04030, ONIVA08G04040, ONIVA08G04090, ONIVA08G04120,
ONIVA08G04260, ONIVA08G04280, ONIVA08G04290, ONIVA08G04310, ONIVA08G04370, ONIVA08G04390, ONIVA08G04440, ONIVA08G04500, ONIVA08G04640, ONIVA08G04650, ONIVA08G04690, ONIVA08G04710, ONIVA08G04720, ONIVA08G04740, ONIVA08G04830, ONIVA08G04840, ONIVA08G04860, ONIVA08G04900, ONIVA08G04910, ONIVA08G04970, ONIVA08G05020, ONIVA08G05050, ONIVA08G05060, ONIVA08G05070, ONIVA08G05130,
ONIVA08G05140, ONIVA08G05210, ONIVA08G05270, ONIVA08G05290, ONIVA08G05300, ONIVA08G05320, ONIVA08G05340, ONIVA08G05390, ONIVA08G05400, ONIVA08G05420, ONIVA08G05560, ONIVA08G05590, ONIVA08G05610, ONIVA08G05640, ONIVA08G05780, ONIVA08G05840, ONIVA08G05880, ONIVA08G05910, ONIVA08G05920, ONIVA08G05980, ONIVA08G06030, ONIVA08G06100, ONIVA08G06150, ONIVA08G06160, ONIVA08G06230,
ONIVA08G06260, ONIVA08G06310, ONIVA08G06420, ONIVA08G06450, ONIVA08G06460, ONIVA08G06470, ONIVA08G06610, ONIVA08G06620, ONIVA08G06730, ONIVA08G06780, ONIVA08G06810, ONIVA08G06830, ONIVA08G06850, ONIVA08G06960, ONIVA08G06990, ONIVA08G07040, ONIVA08G07090, ONIVA08G07130, ONIVA08G07150, ONIVA08G07160, ONIVA08G07200, ONIVA08G07230, ONIVA08G07290, ONIVA08G07310, ONIVA08G07400,
ONIVA08G07420, ONIVA08G07430, ONIVA08G07460, ONIVA08G07510, ONIVA08G07530, ONIVA08G07560, ONIVA08G07650, ONIVA08G07730, ONIVA08G07760, ONIVA08G07840, ONIVA08G07850, ONIVA08G07860, ONIVA08G07870, ONIVA08G07890, ONIVA08G07910, ONIVA08G07930, ONIVA08G07970, ONIVA08G08030, ONIVA08G08060, ONIVA08G08120, ONIVA08G08130, ONIVA08G08140, ONIVA08G08170, ONIVA08G08260, ONIVA08G08280,
ONIVA08G08310, ONIVA08G08380, ONIVA08G08420, ONIVA08G08560, ONIVA08G08570, ONIVA08G08590, ONIVA08G08640, ONIVA08G08650, ONIVA08G08690, ONIVA08G08700, ONIVA08G08750, ONIVA08G08790, ONIVA08G08800, ONIVA08G08810, ONIVA08G08840, ONIVA08G08860, ONIVA08G08900, ONIVA08G08910, ONIVA08G09010, ONIVA08G09080, ONIVA08G09090, ONIVA08G09110, ONIVA08G09160, ONIVA08G09200, ONIVA08G09320,
ONIVA08G09340, ONIVA08G09360, ONIVA08G09390, ONIVA08G09500, ONIVA08G09600, ONIVA08G09640, ONIVA08G09650, ONIVA08G09680, ONIVA08G09720, ONIVA08G09740, ONIVA08G09970, ONIVA08G09980, ONIVA08G10000, ONIVA08G10010, ONIVA08G10040, ONIVA08G10050, ONIVA08G10070, ONIVA08G10080, ONIVA08G10150, ONIVA08G10210, ONIVA08G10270, ONIVA08G10340, ONIVA08G10360, ONIVA08G10380, ONIVA08G10390,
ONIVA08G10540, ONIVA08G10700, ONIVA08G10720, ONIVA08G10810, ONIVA08G10820, ONIVA08G10850, ONIVA08G10970, ONIVA08G11020, ONIVA08G11080, ONIVA08G11090, ONIVA08G11100, ONIVA08G11120, ONIVA08G11190, ONIVA08G11280, ONIVA08G11300, ONIVA08G11310, ONIVA08G11350, ONIVA08G11360, ONIVA08G11660, ONIVA08G11680, ONIVA08G11690, ONIVA08G11700, ONIVA08G11750, ONIVA08G11860, ONIVA08G11930,
ONIVA08G11950, ONIVA08G11970, ONIVA08G11980, ONIVA08G12020, ONIVA08G12030, ONIVA08G12040, ONIVA08G12090, ONIVA08G12120, ONIVA08G12130, ONIVA08G12190, ONIVA08G12200, ONIVA08G12240, ONIVA08G12310, ONIVA08G12360, ONIVA08G12460, ONIVA08G12500, ONIVA08G12620, ONIVA08G12630, ONIVA08G12660, ONIVA08G12670, ONIVA08G12680, ONIVA08G12700, ONIVA08G12820, ONIVA08G12940, ONIVA08G12960,
ONIVA08G12990, ONIVA08G13010, ONIVA08G13040, ONIVA08G13060, ONIVA08G13070, ONIVA08G13130, ONIVA08G13220, ONIVA08G13310, ONIVA08G13380, ONIVA08G13430, ONIVA08G13450, ONIVA08G13570, ONIVA08G13620, ONIVA08G13700, ONIVA08G13740, ONIVA08G13820, ONIVA08G13870, ONIVA08G13890, ONIVA08G13910, ONIVA08G13940, ONIVA08G14100, ONIVA08G14270, ONIVA08G14280, ONIVA08G14290, ONIVA08G14320,
ONIVA08G14410, ONIVA08G14430, ONIVA08G14460, ONIVA08G14550, ONIVA08G14600, ONIVA08G14660, ONIVA08G14760, ONIVA08G14850, ONIVA08G14860, ONIVA08G14900, ONIVA08G14910, ONIVA08G14970, ONIVA08G15040, ONIVA08G15050, ONIVA08G15080, ONIVA08G15100, ONIVA08G15110, ONIVA08G15210, ONIVA08G15220, ONIVA08G15280, ONIVA08G15490, ONIVA08G15500, ONIVA08G15510, ONIVA08G15530, ONIVA08G15570,
ONIVA08G15600, ONIVA08G15610, ONIVA08G15620, ONIVA08G15630, ONIVA08G15730, ONIVA08G15760, ONIVA08G15780, ONIVA08G15790, ONIVA08G15830, ONIVA08G15840, ONIVA08G15850, ONIVA08G15920, ONIVA08G15960, ONIVA08G15970, ONIVA08G15980, ONIVA08G16010, ONIVA08G16030, ONIVA08G16050, ONIVA08G16180, ONIVA08G16220, ONIVA08G16290, ONIVA08G16390, ONIVA08G16400, ONIVA08G16410, ONIVA08G16440,
ONIVA08G16500, ONIVA08G16540, ONIVA08G16590, ONIVA08G16630, ONIVA08G16640, ONIVA08G16690, ONIVA08G16700, ONIVA08G16730, ONIVA08G16750, ONIVA08G16770, ONIVA08G16830, ONIVA08G16840, ONIVA08G16850, ONIVA08G16990, ONIVA08G17000, ONIVA08G17070, ONIVA08G17090, ONIVA08G17100, ONIVA08G17110, ONIVA08G17130, ONIVA08G17180, ONIVA08G17190, ONIVA08G17210, ONIVA08G17230, ONIVA08G17280,
ONIVA08G17420, ONIVA08G17430, ONIVA08G17460, ONIVA08G17520, ONIVA08G17580, ONIVA08G17590, ONIVA08G17610, ONIVA08G17690, ONIVA08G17730, ONIVA08G17750, ONIVA08G17760, ONIVA08G17820, ONIVA08G17840, ONIVA08G17890, ONIVA08G17910, ONIVA08G17920, ONIVA08G17930, ONIVA08G17940, ONIVA08G17970, ONIVA08G18090, ONIVA08G18130, ONIVA08G18160, ONIVA08G18200, ONIVA08G18270, ONIVA08G18380,
ONIVA08G18470, ONIVA08G18490, ONIVA08G18510, ONIVA08G18520, ONIVA08G18570, ONIVA08G18580, ONIVA08G18590, ONIVA08G18700, ONIVA08G18710, ONIVA08G18720, ONIVA08G18730, ONIVA08G18740, ONIVA08G18750, ONIVA08G18770, ONIVA08G18780, ONIVA08G18800, ONIVA08G18890, ONIVA08G18920, ONIVA08G18930, ONIVA08G18990, ONIVA08G19020, ONIVA08G19110, ONIVA08G19150, ONIVA08G19160, ONIVA08G19180
